# Carbohydrate metabolism

Organism: Lonicera japonica
Source: MapMan bin assignment (PLAZA 5.0)

Carbohydrate metabolism > sucrose metabolism (61):
- Lj1A1059T46
- Lj1A1201T79
- Lj1A130T38
- Lj1A938T35
- Lj1A988T31
- Lj1C317T6
- Lj2A1062T50
- Lj2A1086G63
- Lj2A1086T64
- Lj2A1198T69
- Lj2A140T54
- Lj2A30T108
- Lj2A434G48
- Lj2A512T37
- Lj2A991G81
- Lj2C211G7
- Lj2P130T18
- Lj3A24G14
- Lj3A824T70
- Lj3A825G34
- Lj3A835T51
- Lj3A866T68
- Lj3C824T17
- Lj3P1002T47
- Lj4A253T37
- Lj4A25T54
- Lj4A41G56
- Lj4A475T27
- Lj4A478G33
- Lj4C171T5
- Lj4C24T1
- Lj4C251G3
- Lj4C376G3
- Lj4C695T4
- Lj5A166G72
- Lj5A325G67
- Lj5A43G67
- Lj6A522T48
- Lj6A780T48
- Lj6C792G1
- Lj7A414T46
- Lj7A625G76
- Lj7A625T72
- Lj7C352G3
- Lj7C372T1
- Lj7C436G14
- Lj7C524T14
- Lj7C666G6
- Lj7C692T11
- Lj8A536G37
- Lj8C181T4
- Lj8C257T10
- Lj8C723T4
- Lj9A389T70
- Lj9A513T71
- Lj9A600T50
- Lj9A663G44
- Lj9C695G10
- Lju891C1G4
- Lju891C1T8
- Lju99C11G10

Carbohydrate metabolism > gluconeogenesis (7):
- Lj1A1224G37
- Lj2A274G58
- Lj2C427T7
- Lj3C806G12
- Lj4A746T57
- Lj4C695T4
- Lj7C372T1

Carbohydrate metabolism > fermentation (11):
- Lj2C215G3
- Lj7C364G4
- Lj3C948T8
- Lj2C1086T3
- Lj4A848T69
- Lj3A1051G80
- Lj7C108T5
- Lj4A848T70
- Lj2C71T7
- Lj2C296G3
- Lju41A34T46

Carbohydrate metabolism > plastidial glycolysis (19):
Lj1C1010T9, Lj2A14T44, Lj2A244T66, Lj2A553T24, Lj2C12T18, Lj2C537G2, Lj3A914G82, Lj4A107T51, Lj4A715G32, Lj4C215T7, Lj4C271G9, Lj5A185T54, Lj5C190T17, Lj5C221T14, Lj6A651G58, Lj6C751T13, Lj9C383T1, Lj9C434G14, Lju188C0T0

Carbohydrate metabolism > nucleotide sugar biosynthesis (74):
- Lj1A1156G45
- Lj1A157T40
- Lj1A175T11
- Lj1A227T7
- Lj1A24T67
- Lj1A584G30
- Lj1A823T38
- Lj1A935T51
- Lj1C1147G9
- Lj1C218G3
- Lj1C245T1
- Lj1C943T6
- Lj2A102T69
- Lj2A1194G51
- Lj2A166T58
- Lj2A198T53
- Lj2A208T51
- Lj2A329G54
- Lj2A344G38
- Lj2A466T49
- Lj2A474T35
- Lj2A975T20
- Lj2A975T21
- Lj2A998T23
- Lj2C1057T19
- Lj2C194T17
- Lj2C337T4
- Lj2C89T10
- Lj2P1003T8
- Lj2P137T17
- Lj3A396G10
- Lj3A822T34
- Lj3A923T53
- Lj3C973T15
- Lj3C988G10
- Lj4A122T61
- Lj4A367G3
- Lj4A674G55
- Lj4C664G15
- Lj4P117T20
- Lj5A135T36
- Lj5A713T18
- Lj5A731T8
- Lj5C51G3
- Lj5C94T5
- Lj6A382T17
- Lj7A530T86
- Lj7A669T62
- Lj7C351T8
- Lj7C496T17
- Lj7C747T6
- Lj7C753T13
- Lj7P285T39
- Lj7P465T31
- Lj8A145T74
- Lj8A241T18
- Lj8A78T48
- Lj8C207G14
- Lj8C726G3
- Lj9A438T60
- Lj9A454T69
- Lj9A641G58
- Lj9A641G59
- Lj9A723T41
- Lj9C480G17
- Lj9C515T7
- Lj9C724T6
- Lj9P470T41
- Lj9P568T25
- Lj9P726T23
- Lju361A4G49
- Lju361P4T41
- Lju41A43T26
- Lju41C4T16

Carbohydrate metabolism > starch metabolism (71):
Lj1A754T66, Lj1A754T69, Lj1A802T39, Lj1A878T41, Lj1A965T43, Lj1C1018G7, Lj1C1021G9, Lj1C1184T1, Lj1C1231T2, Lj1C754T5, Lj1C878T2, Lj1C889T5, Lj2A1075G33, Lj2A131T22, Lj2A23T70, Lj2A251G51, Lj2A252T54, Lj2A411T33, Lj2A430G17, Lj2C152T17, Lj2C23T6, Lj2C25G14, Lj2C441T12, Lj2P1178T14, Lj3A1002T56,
Lj3A1042T89, Lj3A883T53, Lj3C742G9, Lj4A110T78, Lj4A16G126, Lj4A190G76, Lj4A36T68, Lj4A55T45, Lj4A802G107, Lj4A805T24, Lj4A85G31, Lj4A85G32, Lj4C10G12, Lj4C116T10, Lj4C174G10, Lj4C734G7, Lj4C788T17, Lj4C877G13, Lj4C96G16, Lj5A61G44, Lj5C195T4, Lj6A283T16, Lj6A639T43, Lj6A669G30, Lj6A793T95,
Lj6C311G3, Lj6C74T13, Lj6C809G13, Lj6C8T1, Lj7A592T43, Lj7C513G4, Lj8A139G61, Lj8A319T58, Lj8A319T59, Lj8A319T60, Lj8A320G45, Lj8A320T42, Lj8A320T43, Lj8A321G36, Lj8A321T34, Lj8A321T35, Lj8C32T3, Lj8P705T28, Lj9A375T86, Lj9C607T19, Lju3176A0T16

Carbohydrate metabolism > trehalose metabolism (12):
Lj1A1013G41, Lj1C823G7, Lj2A212T47, Lj2A313G80, Lj2A552T40, Lj4A105G17, Lj4A721T88, Lj4C886T1, Lj8A146T76, Lj8A336T60, Lj8C203G7, Lj8C41G8

Carbohydrate metabolism > oligosaccharide metabolism (11):
- Lj1A898G72
- Lj2C1208T1
- Lj2C1211T6
- Lj3C836T4
- Lj5A325G70
- Lj6A807T87
- Lj7A433T53
- Lj7C597T15
- Lju124C37T7
- Lju99A10T41
- Lju99A11T80

Carbohydrate metabolism > sorbitol metabolism (5):
- Lj5A189T55
- Lj8C30G13
- Lj8C30T16
- Lj8C30T18
- Lj8C31G2

Carbohydrate metabolism > mannose metabolism (8):
Lj1C913T2, Lj2A247T88, Lj2A442T43, Lj2C442T0, Lj3A867T56, Lj4A191T47, Lj5A189T55, Lj9A549T50

Carbohydrate metabolism > galactose metabolism (2):
Lj6A693T63 Lj3A833G36

Carbohydrate metabolism > ribose metabolism (1):
Lj8A144T67

Carbohydrate metabolism > oxidative pentose phosphate pathway (23):
Lj7A608T48, Lj6C840T10, Lj3A882T71, Lj1C1025T12, Lj3A902G27, Lj7C605G11, Lju41A51T48, Lju361C12T3, Lj3A1029G40, Lj7A531T52, Lj6P771T64, Lj6A777G37, Lj1A565G21, Lj4P127T59, Lj6P749T27, Lj7A580T62, Lju1074C0T5, Lj3A898T33, Lj8A135T100, Lj6A830T29, Lj2A173T37, Lj5A324T62, Lj3P875T18

Identifier: 3
Child terms with annotated genes: Carbohydrate metabolism > sucrose metabolism (61); Carbohydrate metabolism > gluconeogenesis (7); Carbohydrate metabolism > fermentation (11); Carbohydrate metabolism > plastidial glycolysis (19); Carbohydrate metabolism > nucleotide sugar biosynthesis (74); Carbohydrate metabolism > starch metabolism (71); Carbohydrate metabolism > trehalose metabolism (12); Carbohydrate metabolism > oligosaccharide metabolism (11); Carbohydrate metabolism > sorbitol metabolism (5); Carbohydrate metabolism > mannose metabolism (8); Carbohydrate metabolism > galactose metabolism (2); Carbohydrate metabolism > ribose metabolism (1); Carbohydrate metabolism > oxidative pentose phosphate pathway (23)
